Solute transport > carrier-mediated transport > BART superfamily > BASS family > 2-keto acid transporter (BAT)
Miscanthus sinensis, MapMan bin assignment (PLAZA 5.0)

Identifier: 24.2.5.1.1
Parent bin: Solute transport > carrier-mediated transport > BART superfamily > BASS family

Genes assigned to this bin (8):
Misin01G172900, Misin02G164000, Misin03G245800, Misin04G250600, Misin05G236300, Misin06G207100, Misin15G064400, MisinT428800
